EMBL GEMs Eubacterium coprostanoligenes ATCC 51222: Threonine and Lysine Metabolism
Organism: Eubacterium coprostanoligenes ATCC 51222
12 reactions and 11 genes.
The model file names no subsystems; reactions are grouped by the subsystem or pathway that their identifiers have in BiGG, VMH, KEGG or MetaCyc, so a group may be only a fragment of its pathway.

1. Aspartate kinase (ASPK), EC 2.7.2.4
   L-Aspartate + ATP ⇌ 4-Phospho-L-aspartate + ADP  (cytosol)
   Genes: WP_078768240.1

2. L-allo-threonine dehydrogenase (ATHRDHr), EC 1.1.1.381
   L-Allo-threonine + NADP+ ⇌ L-2-Amino-3-oxobutanoate + H+ + NADPH  (cytosol)
   Genes: WP_078769004.1

3. Homoserine dehydrogenase (NADPH) (HSDy), EC 1.1.1.3
   L-Homoserine + NADP+ ⇌ L-Aspartate 4-semialdehyde + H+ + NADPH  (cytosol)
   Genes: WP_078768241.1

4. Dihydrodipicolinate synthase (DHDPS)
   L-Aspartate 4-semialdehyde + Pyruvate → 2,3-Dihydrodipicolinate + H+ + 2 H2O  (cytosol)
   Genes: WP_078768487.1

5. Dihydrodipicolinate reductase (NADPH) (DHDPRy), EC 1.3.1.26
   2,3-Dihydrodipicolinate + H+ + NADPH → NADP+ + 2,3,4,5-Tetrahydrodipicolinate  (cytosol)
   Genes: WP_078768488.1

6. Tetrahydrodipicolinate succinylase (THDPS), EC 2.3.1.117
   H2O + Succinyl-CoA + 2,3,4,5-Tetrahydrodipicolinate → CoA + N-Succinyl-2-L-amino-6-oxoheptanedioate  (cytosol)

7. Succinyldiaminopimelate transaminase (SDPTA), EC 2.6.1.17
   2-Oxoglutarate + N-Succinyl-LL-2,6-diaminoheptanedioate ⇌ L-Glutamate + N-Succinyl-2-L-amino-6-oxoheptanedioate  (cytosol)
   Genes: WP_078768179.1

8. Succinyl-diaminopimelate desuccinylase (SDPDS), EC 3.5.1.18
   H2O + N-Succinyl-LL-2,6-diaminoheptanedioate → LL-2,6-Diaminoheptanedioate + Succinate  (cytosol)
   Genes: WP_078767699.1

9. Diaminopimelate epimerase (DAPE), EC 5.1.1.7
   LL-2,6-Diaminoheptanedioate ⇌ Meso-2,6-Diaminoheptanedioate  (cytosol)
   Genes: WP_078767770.1

10. Diaminopimelate decarboxylase (DAPDC), EC 4.1.1.20
   Meso-2,6-Diaminoheptanedioate + H+ → CO2 + L-Lysine  (cytosol)
   Genes: WP_078768463.1

11. Lysine decarboxylase (LYSDC), EC 4.1.1.18
   H+ + L-Lysine → 1,5-Diaminopentane + CO2  (cytosol)
   Genes: WP_078768065.1

12. Threonine synthase (THRS), EC 4.2.3.1
   H2O + O-Phospho-L-homoserine → Phosphate + L-Threonine  (cytosol)
   Genes: WP_078769016.1